Organism: Endozoicomonas numazuensis. Proteins placed by automatic annotation (unreviewed entries).

Member: 6-carboxytetrahydropterin synthase (EC 4.1.2.50). Genes: GZ78_03715 (A0A081NL01)
  7,8-dihydroneopterin 3'-triphosphate + H2O = 6-carboxy-5,6,7,8-tetrahydropterin + triphosphate + acetaldehyde + 2 H(+) [RHEA:27966]
Member: 7-carboxy-7-deazaguanine synthase (EC 4.3.99.3). Genes: queE (GZ78_18475, A0A081NE17)
  6-carboxy-5,6,7,8-tetrahydropterin + H(+) = 7-carboxy-7-carbaguanine + NH4(+) [RHEA:27974]
Member: 7-cyano-7-deazaguanine synthase (EC 6.3.4.20). Genes: queC (GZ78_18470, A0A081NE16)
  7-carboxy-7-carbaguanine + NH4(+) + 2 ATP = 7-cyano-7-carbaguanine + 2 AMP + 2 diphosphate + 2 H(+) [RHEA:27982]

Pathway: 7-cyano-7-deazaguanine biosynthesis (purine metabolism) in Endozoicomonas numazuensis.
